Pathway: Osteoclast differentiation - Leptonychotes weddellii (Weddell seal)
KEGG pathway lww04380
Organism: Leptonychotes weddellii (Weddell seal) (Eukaryotes > Animals > Mammals > Carnivora)
Projected from a reference pathway through KEGG orthologs, so not all of it need apply to this organism.
Class: Organismal Systems > Development and regeneration

Interactions and regulation (reference wiring, genes placed by orthology)
* Key: -> activation, -| inhibition, => induced expression, =| repressed expression, --- binding, -+- dissociation, ..> indirect effect, -/- lost interaction, ... state change.
* CSF1 -> CSF1R
* CSF1R -> GRB2; PIK3R2 group (PIK3R2, PIK3R3, PIK3R1, PIK3CB, PIK3CD, PIK3CA) (indirect effect)
* GRB2 -> MAPK1/MAPK3 (indirect effect)
* PIK3R2 group -> AKT3/AKT2/AKT1 (indirect effect)
* IFNG -> IFNGR1/IFNGR2
* IFNGR1/IFNGR2 -> STAT1 (indirect effect)
* STAT1 -| TRAF6/TRAF2/102736169 [TRAF2] (indirect effect)
* TRAF6/TRAF2/102736169 [TRAF2] -> the complex of MAP3K7 + TAB1/TAB2
* TRAF6/TRAF2/102736169 [TRAF2] --- LCK/FYN; GAB2
* TRAF6/TRAF2/102736169 [TRAF2] -> RAC1; MAP3K14 (indirect effect)
* LCK/FYN -> PIK3R2 group (indirect effect)
* MAP3K14 -> CHUK (phosphorylation)
* CHUK -> RELB/NFKB2 (phosphorylation)
* RELB/NFKB2 => IFNB1
* RAC1 -> NOX1 group (NOX1, CYBA, NCF2, NCF1, NCF4)
* IL1A/IL1B -> IL1R1
* IL1R1 -> TRAF6/TRAF2/102736169 [TRAF2] (indirect effect)
* CYLD -| TRAF6/TRAF2/102736169 [TRAF2]
* TNF -> TNFRSF1A
* TNFRSF1A -> TRAF6/TRAF2/102736169 [TRAF2]
* TGFB1/TGFB2 -> TGFBR1/TGFBR2
* TNFRSF11B -| TNFSF11
* TNFSF11 -> TNFRSF11A
* TNFRSF11A -> TRAF6/TRAF2/102736169 [TRAF2]
* TNFRSF11A -> BTK/TEC (indirect effect)
* TNFRSF11A -> FCGR1A/FCGR2B/102735873 [FCGR3]; TYROBP (phosphorylation, indirect effect)
* BTK/TEC --- BLNK/LCP2/102740366 [BLNK]
* FHL2/102749615 [FHL2] -| TRAF6/TRAF2/102736169 [TRAF2]
* MAP3K7 -> MAP2K1; MAP2K6; MAP2K7 (phosphorylation, indirect effect)
* MAP3K7 -> IKBKB (phosphorylation)
* IKBKB phosphorylates NFKBIA
* NFKBIA -+- NFKB1/RELA
* NFKB1/RELA => IFNB1
* MAP2K6 -> MAPK12 group (MAPK12, MAPK11, MAPK14, MAPK13) (phosphorylation)
* MAPK12 group -> FOS group (FOS, FOSL1, FOSL2, FOSB, JUN, JUND, JUNB) (phosphorylation)
* FOS group => IFNB1; CTSK; ACP5; CALCR; ITGB3
* MAP2K7 -> MAPK10/MAPK8 (phosphorylation)
* MAPK10/MAPK8 -> FOS group (phosphorylation)
* the complex of OSCAR group (OSCAR, 102725629 [LILR], 102746300 [LILR], 102750469 [LILR]) + FCGR1A/FCGR2B/102735873 [FCGR3] --- SYK
* SYK -> BLNK/LCP2/102740366 [BLNK] (phosphorylation)
* the complex of TREM2 group (TREM2, 102728165 [SIRPA_B1_G], 102729386 [SIRPA_B1_G], 102732627 [SIRPA_B1_G]) + TYROBP --- SYK
* Hydrogen peroxide -> MAPK12 group; MAPK10/MAPK8 (indirect effect)
* IFNB1 -> IFNAR1/102750819 [IFNAR2]
* IFNAR1/102750819 [IFNAR2] --- JAK1/TYK2
* JAK1/TYK2 -> STAT1/STAT2 (phosphorylation)
* STAT1/STAT2 --- IRF9
* IRF9 -| FOS (indirect effect)
* SOCS1/SOCS3 --- JAK1/TYK2
* CAMK4 -> CREB1 (phosphorylation)
* CREB1 => CTSK; ACP5; CALCR; ITGB3; FOS
* PPARG => FOS

Genes
* PIK3CB (102738988): phosphatidylinositol 4,5-bisphosphate 3-kinase catalytic subunit beta isoform isoform X1 [K00922; EC 2.7.1.153]
* PIK3CD (102743753): phosphatidylinositol 4,5-bisphosphate 3-kinase catalytic subunit delta isoform isoform X4 [K00922; EC 2.7.1.153]
* PIK3CA (102749194): phosphatidylinositol 4,5-bisphosphate 3-kinase catalytic subunit alpha isoform [K00922; EC 2.7.1.153]
* CTSK (102747919): cathepsin K [K01371; EC 3.4.22.38]
* NFKB1 (102732435): nuclear factor NF-kappa-B p105 subunit-like [K02580]
* PIK3R2 (102726443): phosphatidylinositol 3-kinase regulatory subunit beta [K02649]
* PIK3R3 (102728383): phosphoinositide-3-kinase regulatory subunit alpha/beta/delta [K02649]
* PIK3R1 (102751021): phosphatidylinositol 3-kinase regulatory subunit alpha isoform X1 [K02649]
* TNF (102743506): tumor necrosis factor [K03156]
* TNFRSF1A (102739000): tumor necrosis factor receptor superfamily member 1A [K03158]
* 102736169: TNF receptor-associated factor 2-like [K03173; EC 2.3.2.27]
* TRAF2 (102738552): TNF receptor-associated factor 2-like [K03173; EC 2.3.2.27]
* TRAF6 (102728739): TNF receptor-associated factor 6 [K03175; EC 2.3.2.27]
* PPP3CC (102739246): serine/threonine-protein phosphatase 2B catalytic subunit gamma isoform [K04348; EC 3.1.3.16]
* PPP3CB (102743467): serine/threonine-protein phosphatase 2B catalytic subunit beta isoform [K04348; EC 3.1.3.16]
* PPP3CA (102747867): serine/threonine-protein phosphatase 2B catalytic subunit alpha isoform isoform X1 [K04348; EC 3.1.3.16]
* GRB2 (102743972): growth factor receptor-bound protein 2 [K04364]
* MAP2K1 (102750302): dual specificity mitogen-activated protein kinase kinase 1 [K04368; EC 2.7.12.2]
* MAPK1 (102727849): mitogen-activated protein kinase 1 [K04371; EC 2.7.11.24]
* MAPK3 (102730012): mitogen-activated protein kinase 3 [K04371; EC 2.7.11.24]
* FOS (102727855): proto-oncogene protein c-fos [K04379]
* IL1A (102740423): interleukin-1 alpha isoform X1 [K04383]
* IL1R1 (102741586): LOW QUALITY PROTEIN: interleukin-1 receptor type 1 [K04386]
* TGFBR2 (102740086): TGF-beta receptor type-2 [K04388; EC 2.7.11.30]
* RAC1 (102733229): ras-related C3 botulinum toxin substrate 1 [K04392]
* TAB1 (102750010): TGF-beta-activated kinase 1 and MAP3K7-binding protein 1 [K04403]
* TAB2 (102732150): TGF-beta-activated kinase 1 and MAP3K7-binding protein 2 [K04404]
* MAP3K7 (102741918): mitogen-activated protein kinase kinase kinase 7 [K04427; EC 2.7.11.25]
* MAP2K7 (102744013): dual specificity mitogen-activated protein kinase kinase 7 isoform X1 [K04431; EC 2.7.12.2]
* MAP2K6 (102743800): dual specificity mitogen-activated protein kinase kinase 6 isoform X2 [K04433; EC 2.7.12.2]
* MAPK10 (102733548): mitogen-activated protein kinase 10 isoform X1 [K04440; EC 2.7.11.24]
* MAPK8 (102739504): mitogen-activated protein kinase 8 isoform X1 [K04440; EC 2.7.11.24]
* MAPK12 (102725695): mitogen-activated protein kinase 12 [K04441; EC 2.7.11.24]
* MAPK11 (102738377): mitogen-activated protein kinase 11 [K04441; EC 2.7.11.24]
* MAPK14 (102746987): mitogen-activated protein kinase 14 isoform X1 [K04441; EC 2.7.11.24]
* MAPK13 (115942902): mitogen-activated protein kinase 13 [K04441; EC 2.7.11.24]
* JUN (102727222): transcription factor AP-1 [K04448]
* JUND (102725850): transcription factor jun-D [K04449]
* AKT3 (102734291): RAC-gamma serine/threonine-protein kinase isoform X1 [K04456; EC 2.7.11.1]
* AKT2 (102747309): RAC-beta serine/threonine-protein kinase isoform X1 [K04456; EC 2.7.11.1]
* AKT1 (102749871): RAC-alpha serine/threonine-protein kinase isoform X2 [K04456; EC 2.7.11.1]
* MAP3K14 (102734276): mitogen-activated protein kinase kinase kinase 14 isoform X1 [K04466; EC 2.7.11.25]
* CHUK (102728853): inhibitor of nuclear factor kappa-B kinase subunit alpha isoform X1 [K04467; EC 2.7.11.10]
* NFKB2 (102727693): nuclear factor NF-kappa-B p100 subunit isoform X1 [K04469]
* FOSL1 (102741203): fos-like antigen 1 [K04502]
* IL1B (102739919): interleukin-1 beta [K04519]
* CALCR (102746260): calcitonin receptor [K04576]
* TGFBR1 (102741398): TGF-beta receptor type-1-like [K04674; EC 2.7.11.30]
* IFNG (102733689): interferon gamma [K04687]
* IRF9 (102750742): interferon regulatory factor 9 isoform X1 [K04693]
* SOCS1 (102742128): suppressor of cytokine signaling 1 [K04694]
* SOCS3 (102740887): suppressor of cytokine signaling 3 [K04696]
* NFKBIA (102725682): NF-kappa-B inhibitor alpha [K04734]
* RELA (102739707): transcription factor p65 [K04735]
* ITPR1 (102739407): inositol 1,4,5-trisphosphate receptor type 1 [K04958]
* ITPR2 (102735685): inositol 1,4,5-trisphosphate receptor type 2 [K04959]
* ITPR3 (102745629): inositol 1,4,5-trisphosphate receptor type 3 [K04960]
* CSF1R (102738903): macrophage colony-stimulating factor 1 receptor [K05090; EC 2.7.10.1]
* IFNAR1 (102734634): interferon alpha/beta receptor 1 [K05130]
* 102750819: interferon alpha/beta receptor 2-like [K05131]
* IFNGR1 (102725692): LOW QUALITY PROTEIN: interferon gamma receptor 1 [K05132]
* IFNGR2 (102748762): interferon gamma receptor 2 [K05133]
* TNFRSF11A (102725679): tumor necrosis factor receptor superfamily member 11A [K05147]
* TNFRSF11B (102732747): tumor necrosis factor receptor superfamily member 11B [K05148]
* IFNB1 (102748842): interferon beta [K05415]
* CSF1 (102741318): macrophage colony-stimulating factor 1 [K05453]
* TNFSF11 (102744110): tumor necrosis factor ligand superfamily member 11 [K05473]
* FYN (102731161): tyrosine-protein kinase Fyn [K05703; EC 2.7.10.2]
* ATP2A1 (102740475): sarcoplasmic/endoplasmic reticulum calcium ATPase 1 [K05853; EC 7.2.2.10]
* ATP2A2 (102743473): sarcoplasmic/endoplasmic reticulum calcium ATPase 2 [K05853; EC 7.2.2.10]
* ATP2A3 (102746427): sarcoplasmic/endoplasmic reticulum calcium ATPase 3 [K05853; EC 7.2.2.10]
* SYK (102734956): tyrosine-protein kinase SYK isoform X1 [K05855; EC 2.7.10.2]
* LCK (102728925): tyrosine-protein kinase Lck [K05856; EC 2.7.10.2]
* CAMK4 (102749725): calcium/calmodulin-dependent protein kinase type IV [K05869; EC 2.7.11.17]
* CREB1 (102748542): cyclic AMP-responsive element-binding protein 1 isoform X1 [K05870]
* PPP3R2 (102732630): calcineurin subunit B type 2 [K06268]
* PPP3R1 (102749914): calcineurin subunit B type 1 [K06268]
* 102735873: low affinity immunoglobulin gamma Fc region receptor III-like [K06463]
* ITGB3 (102740981): integrin beta-3 [K06493]
* FCGR1A (102742870): high affinity immunoglobulin gamma Fc receptor I-like [K06498]
* 102725629: LOW QUALITY PROTEIN: leukocyte immunoglobulin-like receptor subfamily A member 6 [K06512]
* 102746300: leukocyte immunoglobulin-like receptor subfamily A member 5 [K06512]
* 102750469: leukocyte immunoglobulin-like receptor subfamily B member 3 isoform X1 [K06512]
* 102728165: tyrosine-protein phosphatase non-receptor type substrate 1-like [K06551]
* 102729386: tyrosine-protein phosphatase non-receptor type substrate 1-like [K06551]
* 102732627: signal-regulatory protein beta-1-like [K06551]
* IKBKB (102750184): inhibitor of nuclear factor kappa-B kinase subunit beta isoform X2 [K07209; EC 2.7.11.10]
* IKBKG (102742694): NF-kappa-B essential modulator [K07210]
* LCP2 (102746683): lymphocyte cytosolic protein 2 [K07361]
* TEC (102747403): tyrosine-protein kinase Tec [K07364; EC 2.7.10.2]
* BTK (102733386): tyrosine-protein kinase BTK [K07370; EC 2.7.10.2]
* 102740366: B-cell linker protein-like [K07371]
* BLNK (102741483): B-cell linker protein [K07371]
* TYROBP (102735206): TYRO protein tyrosine kinase binding protein [K07992]
* NOX1 (102729564): NADPH oxidase 1 [K08008]
* CYBA (102748960): cytochrome b-245 light chain isoform X2 [K08009]
* NCF2 (102750007): neutrophil cytosol factor 2 [K08010]
* NCF1 (102735304): neutrophil cytosol factor 1 [K08011]
* NCF4 (102744191): neutrophil cytosol factor 4 isoform X2 [K08012]
* GAB2 (102746148): GRB2-associated-binding protein 2 [K08091]
* PPARG (102742585): peroxisome proliferator-activated receptor gamma [K08530]
* CYLD (102747499): ubiquitin carboxyl-terminal hydrolase CYLD isoform X1 [K08601; EC 3.4.19.12]
* JUNB (102737252): transcription factor jun-B [K09028]
* FOSB (102728940): protein FosB [K09029]
* FOSL2 (102734131): fos-like antigen 2 [K09030]
* RELB (102736584): LOW QUALITY PROTEIN: transcription factor RelB-like [K09253]
* SPI1 (102744806): transcription factor PU.1 [K09438]
* MITF (102739323): microphthalmia-associated transcription factor [K09455]
* JAK1 (102736730): tyrosine-protein kinase JAK1 [K11217; EC 2.7.10.2]
* TYK2 (102749508): non-receptor tyrosine-protein kinase TYK2 [K11219; EC 2.7.10.2]
* STAT1 (102731818): signal transducer and activator of transcription 1-alpha/beta [K11220]
* STAT2 (102739614): signal transducer and activator of transcription 2 isoform X1 [K11221]
* FCGR2B (102736172): low affinity immunoglobulin gamma Fc region receptor II-b isoform X1 [K12560]
* TGFB1 (102747528): transforming growth factor beta-1 proprotein [K13375]
* TGFB2 (102727105): transforming growth factor beta-2 proprotein isoform X1 [K13376]
* OSCAR (102749884): osteoclast-associated immunoglobulin-like receptor [K14377]
* TREM2 (102738350): triggering receptor expressed on myeloid cells 2 [K14378]
* ACP5 (102745696): tartrate-resistant acid phosphatase type 5 [K14379; EC 3.1.3.2]
* FHL2 (102736368): four and a half LIM domains protein 2 [K14380]
* 102749615: four and a half LIM domains protein 2 [K14380]
* TMEM64 (102743874): transmembrane protein 64 [K26770]
